Fatty acid beta-oxidation in Agrobacterium tomkonis CFBP 6623

Class: Lipid metabolism. Proteins placed by automatic annotation (unreviewed entries).

Member: 3-hydroxyacyl-CoA dehydrogenase (EC 1.1.1.35). Genes: AGR3A_Cc420203 (A0A1S7QBP2)
  a (3S)-3-hydroxyacyl-CoA + NAD(+) = a 3-oxoacyl-CoA + NADH + H(+) [RHEA:22432]
